Organism: Jatropha curcas

Inferred computationally, by protein orthology, from the curated rice pathway; names of forms and residue numbers follow that pathway's proteins.

Steps:

Step 1: Lysine decarboxylase
Reaction: L-Lys => CO2 + cadaverine
Compartment: cytosol
Catalysed by: adenosinemethionine decarboxylase with lysine decarboxylase activity, lysine decarboxylase activity (EC 4.1.1.18)
Where:
  L-Lys = L-lysinium(1+)
  adenosinemethionine decarboxylase with lysine decarboxylase activity = any of Homologues of adenosinemethionine decarboxylase (LOC_Os04g42090), Homologues of adenosinemethionine decarboxylase (LOC_Os09g25625)
  Homologues of adenosinemethionine decarboxylase (LOC_Os04g42090) = any of JcCB0058711.10, JcCB0693601.10, JcCA0152721.10
  Homologues of adenosinemethionine decarboxylase (LOC_Os09g25625) = any of JcCB0058711.10, JcCB0693601.10, JcCA0152721.10

Participating genes (3): JcCA0152721.10, JcCB0058711.10, JcCB0693601.10

Pathway: Lysine degradation I
Plant Reactome R-JCU-1119446; GO: L-lysine catabolic process (GO:0019477)

Part of: Amino acid catabolism